Pathway: Flagellar assembly - Xanthomonas medicagonis
KEGG pathway xmd02040
Organism: Xanthomonas medicagonis (Prokaryotes > Bacteria > other Gammaproteobacteria > Xanthomonas)
Genes are placed on KEGG's reference pathway by orthology. The organism may not use every step.
Only part of this genome's gene assignments is listed here.
Class: Cellular Processes > Cell motility

Genes
- flgB (AB3X07_11505): flagellar basal-body rod protein FlgB [K02387]
- flgC (AB3X07_11510): flagellar basal-body rod protein FlgC [K02388]
- flgE (AB3X07_11520): flagellar hook protein FlgE [K02390]
- flgG (AB3X07_11530): flagellar basal-body rod protein FlgG [K02392]
- flgH (AB3X07_11535): flagellar L-ring protein FlgH [K02393]
- AB3X07_11540: flagellar basal body P-ring protein FlgI [K02394]
- flgJ (AB3X07_11545): peptidoglycan hydrolase FlgJ [K02395]
- flgK (AB3X07_11550): flagellar hook-associated protein 1 [K02396]
- flgL (AB3X07_11555): flagellar hook-associated protein 3 FlgL [K02397]
- flgM (AB3X07_11490): negative regulator of flagellin synthesis FlgM [K02398]
- flhA (AB3X07_11745): flagellar biosynthesis protein FlhA [K02400]
- flhB (AB3X07_11740): flagellar biosynthesis protein FlhB [K02401]
- AB3X07_11560: flagellin [K02406]
- fliD (AB3X07_11565): flagellar hook-associated protein 2 [K02407]
- fliE (AB3X07_11660): flagellar hook-basal body complex protein FliE [K02408]
- fliF (AB3X07_11665): flagellar M-ring protein FliF [K02409]
- fliG (AB3X07_11670): flagellar motor switch protein FliG [K02410]
- AB3X07_11680: FliI/YscN family ATPase [K02412; EC 7.4.2.8]
- fliJ (AB3X07_11685): flagellar protein FliJ [K02413]
- AB3X07_11690: flagellar hook-length control protein FliK [K02414]
- fliM (AB3X07_11700): flagellar motor switch protein FliM [K02416]
- fliN (AB3X07_11705): flagellar motor switch protein FliN [K02417]
- fliO (AB3X07_11710): flagellar protein FliO/FliZ [K02418]
- fliP (AB3X07_11715): flagellar biosynthesis protein FliP [K02419]
- fliR (AB3X07_11725): flagellar biosynthesis protein FliR [K02421]
- fliS (AB3X07_11570): flagellar secretion chaperone FliS [K02422]
- motD (AB3X07_11785): chemotaxis protein MotB [K02557]
- motB (AB3X07_19840): chemotaxis protein MotB [K02557]
- rpoD (AB3X07_03345): RNA polymerase primary sigma factor [K03086]
